Drug metabolism - other enzymes - Tauraco erythrolophus (red-crested turaco)
KEGG pathway teo00983
Organism: Tauraco erythrolophus (red-crested turaco) (Eukaryotes > Animals > Birds > other Neoaves)
Projected from a reference pathway through KEGG orthologs, so not all of it need apply to this organism.
Class: Metabolism > Xenobiotics biodegradation and metabolism

Reactions:
  5,6-Dihydro-5-fluorouracil => alpha-Fluoro-beta-ureidopropionic acid. 5,6-Dihydro-5-fluorouracil + H2O <=> alpha-Fluoro-beta-ureidopropionic acid (R08227, EC 3.5.2.2). Catalysed by dihydropyrimidinase: DPYS (104374918).
  alpha-Fluoro-beta-ureidopropionic acid => alpha-Fluoro-beta-alanine. alpha-Fluoro-beta-ureidopropionic acid + H2O <=> alpha-Fluoro-beta-alanine + CO2 + Ammonia (R08228, EC 3.5.1.6). Catalysed by beta-ureidopropionase: UPB1 (104375663).
  Fluorouracil (JP19/USP/INN) <=> 5-Fluorouridine. 5-FU + alpha-D-Ribose 1-phosphate <=> 5-Fluorouridine + Orthophosphate (R08229, EC 2.4.2.3). Catalysed by uridine phosphorylase: UPP2 (104377713), UPP1 (104371029).
  5-Fluorouridine => 5-Fluorouridine monophosphate. 5-Fluorouridine + ATP <=> 5-Fluorouridine monophosphate + ADP (R08232, EC 2.7.1.48). Catalysed by uridine kinase: UCK2 (104383663), UCK1 (104373897).
  5-Fluorouridine monophosphate => 5-Fluorouridine diphosphate. ATP + 5-Fluorouridine monophosphate <=> ADP + 5-Fluorouridine diphosphate (R11891, EC 2.7.4.14). Catalysed by UMP-CMP kinase: CMPK1 (104375577).
  5-Fluorouridine diphosphate => 5-Fluorodeoxyuridine diphosphate. 5-Fluorodeoxyuridine diphosphate + Thioredoxin disulfide + H2O <=> 5-Fluorouridine diphosphate + Thioredoxin (R11893, EC 1.17.4.1). Catalysed by ribonucleoside-diphosphate reductase subunit M1: RRM1 (104373098); ribonucleoside-diphosphate reductase subunit M2: RRM2 (104371942), RRM2B (104377101).
  5-Fluorodeoxyuridine diphosphate => 5-Fluorodeoxyuridine triphosphate. ATP + 5-Fluorodeoxyuridine diphosphate <=> ADP + 5-Fluorodeoxyuridine triphosphate (R11895, EC 2.7.4.6). Catalysed by nucleoside-diphosphate kinase: NME7 (104375188), 104380968, NME3 (104378631), NME6 (104384420), 104369921.
  5-Fluorodeoxyuridine triphosphate => 5-Fluorodeoxyuridine monophosphate. 5-Fluorodeoxyuridine triphosphate + H2O <=> 5-Fluorodeoxyuridine monophosphate + Diphosphate (R11896, EC 3.6.1.23). Catalysed by dUTP diphosphatase: DUT (104381104).
  5-Fluorodeoxyuridine monophosphate => 5-Fluorodeoxyuridine diphosphate. ATP + 5-Fluorodeoxyuridine monophosphate <=> ADP + 5-Fluorodeoxyuridine diphosphate (R11892, EC 2.7.4.14). Catalysed by UMP-CMP kinase: CMPK1.
  5-Fluorouridine diphosphate => 5-Fluorouridine triphosphate. ATP + 5-Fluorouridine diphosphate <=> ADP + 5-Fluorouridine triphosphate (R11894, EC 2.7.4.6). Catalysed by nucleoside-diphosphate kinase: NME7, 104380968, NME3, NME6, 104369921.
  Floxuridine (USP/INN) => 5-Fluorodeoxyuridine monophosphate. 5-Fluorodeoxyuridine + ATP <=> 5-Fluorodeoxyuridine monophosphate + ADP (R08233, EC 2.7.1.21). Catalysed by thymidine kinase: TK1 (104370354), TK2 (104378909).
  Fluorouracil (JP19/USP/INN) => 5-Fluorouridine monophosphate. 5-FU + 5-Phospho-alpha-D-ribose 1-diphosphate <=> 5-Fluorouridine monophosphate + Diphosphate (R08231, EC 2.4.2.10). Catalysed by uridine monophosphate synthetase: UMPS (104370322).
  Mercaptopurine (INN) => 6-Thiourate. 6-Mercaptopurine + 2 H2O + 2 Oxygen <=> 6-Thiourate + 2 Hydrogen peroxide (R08235, EC 1.17.3.2). Catalysed by xanthine dehydrogenase/oxidase: XDH (104384258).
  Mercaptopurine (INN) => 6-Methylmercaptopurine. 6-Mercaptopurine + S-Adenosyl-L-methionine <=> 6-Methylmercaptopurine + S-Adenosyl-L-homocysteine (R08236, EC 2.1.1.67). Catalysed by thiopurine S-methyltransferase: TPMT (104372011).
  6-Methylmercaptopurine => 6-Methylthiopurine 5'-monophosphate ribonucleotide. 6-Methylmercaptopurine + 5-Phospho-alpha-D-ribose 1-diphosphate <=> 6-Methylthiopurine 5'-monophosphate ribonucleotide + Diphosphate (R08238, EC 2.4.2.8). Catalysed by hypoxanthine phosphoribosyltransferase: 104382260, HPRT1 (104371146).
  Mercaptopurine (INN) => 6-Thioinosine-5'-monophosphate. 6-Mercaptopurine + 5-Phospho-alpha-D-ribose 1-diphosphate <=> 6-Thioinosine-5'-monophosphate + Diphosphate (R08237, EC 2.4.2.8). Catalysed by hypoxanthine phosphoribosyltransferase: 104382260, HPRT1.
  6-Thioinosine-5'-monophosphate => 6-Methylthiopurine 5'-monophosphate ribonucleotide. 6-Thioinosine-5'-monophosphate + S-Adenosyl-L-methionine <=> 6-Methylthiopurine 5'-monophosphate ribonucleotide + S-Adenosyl-L-homocysteine (R08239, EC 2.1.1.67). Catalysed by thiopurine S-methyltransferase: TPMT.
  6-Thioinosine-5'-monophosphate => 6-Thioxanthine 5'-monophosphate. 6-Thioinosine-5'-monophosphate + NAD+ + H2O <=> 6-Thioxanthine 5'-monophosphate + NADH + H+ (R08240, EC 1.1.1.205). Catalysed by IMP dehydrogenase: IMPDH2 (104384503).
  6-Thioxanthine 5'-monophosphate => 6-Thioguanosine monophosphate. 6-Thioxanthine 5'-monophosphate + ATP + L-Glutamine + H2O <=> 6-Thioguanosine monophosphate + AMP + Diphosphate + L-Glutamate (R08244, EC 6.3.5.2). Catalysed by GMP synthase (glutamine-hydrolysing): GMPS (104372229).
  6-Thioguanosine monophosphate => 6-Methylthioguanosine monophosphate. 6-Thioguanosine monophosphate + S-Adenosyl-L-methionine <=> 6-Methylthioguanosine monophosphate + S-Adenosyl-L-homocysteine (R08246, EC 2.1.1.67). Catalysed by thiopurine S-methyltransferase: TPMT.
  6-Mercaptopurine ribonucleoside triphosphate => 6-Thioinosine-5'-monophosphate. 6-Mercaptopurine ribonucleoside triphosphate + H2O <=> 6-Thioinosine-5'-monophosphate + Diphosphate (R08243, EC 3.6.1.66). Catalysed by XTP/dITP diphosphohydrolase: ITPA (104375783).
  Tioguanine (INN) => 6-Thioguanosine monophosphate. Thioguanine + 5-Phospho-alpha-D-ribose 1-diphosphate <=> 6-Thioguanosine monophosphate + Diphosphate (R08245, EC 2.4.2.8). Catalysed by hypoxanthine phosphoribosyltransferase: 104382260, HPRT1.
  Isoniazid (JP19/USP/INN) => N-Acetylisoniazid. Acetyl-CoA + Isoniazid <=> CoA + N-Acetylisoniazid (R08248, EC 2.3.1.5). Catalysed by arylamine N-acetyltransferase: 104384680, 104384691, 104384698.
  Acetylhydrazine => N,N'-Diacetylhydrazine. Acetyl-CoA + Acetylhydrazine <=> CoA + N,N'-Diacetylhydrazine (R08250, EC 2.3.1.5). Catalysed by arylamine N-acetyltransferase: 104384680, 104384691, 104384698.
  Hydrazine => Acetylhydrazine. Acetyl-CoA + Hydrazine <=> CoA + Acetylhydrazine (R11902, EC 2.3.1.5). Catalysed by arylamine N-acetyltransferase: 104384680, 104384691, 104384698.
  Hepatotoxins => R-S-Glutathione. Hepatotoxins + Glutathione <=> R-S-Glutathione (R11905, EC 2.5.1.18). Catalysed by glutathione S-transferase: MGST3 (104375267), MGST2 (104375888), 104376898, 104370597, GSTT4 (104370721), MGST1 (104370512), 104384634, 104384635.
  SN-38 => SN38 glucuronide. SN-38 + UDP-glucuronate <=> SN38 glucuronide + UDP (R08259, EC 2.4.1.17). Catalysed by glucuronosyltransferase: 104371611, 104375652, 104376654, 104371619, 104371595.
  SN38 glucuronide => SN-38. SN38 glucuronide + H2O <=> SN-38 + D-Glucuronate (R08260, EC 3.2.1.31). Catalysed by beta-glucuronidase: GUSB (104369962).
  Isoniazid (JP19/USP/INN) => Isonicotinoyl radical. Isoniazid + Hydrogen peroxide <=> Isonicotinoyl radical + Diimine + 2 H2O (R11906, EC 1.11.2.2). Catalysed by myeloperoxidase: 104382061.

Compounds on the reference map, across all species:
NAD+; NADP+; R-S-Glutathione; 6-Mercaptopurine; 5-Fluorodeoxyuridine monophosphate; 6-Thioinosine-5'-monophosphate; Hydrazine; Fluoroacetate; Azathioprine; Isoniazid; Isonicotinic acid; Acetylhydrazine; N-Acetylisoniazid; Thioguanine; 5-FU; SN-38; SN38 glucuronide; 5-Fluorodeoxyuridine; Capecitabine; Tegafur; 5'-Deoxy-5-fluorouridine; Carmofur; APC; NPC; 6-Thiourate; 6-Methylmercaptopurine; 6-Methylthiopurine 5'-monophosphate ribonucleotide; 6-Mercaptopurine ribonucleoside 5'-diphosphate; 6-Mercaptopurine ribonucleoside triphosphate; 6-Thioxanthine 5'-monophosphate; 6-Thioguanosine monophosphate; 6-Methylthioguanosine monophosphate; 1-Methyl-4-nitroimidazole; N,N'-Diacetylhydrazine; Isonicotinylglycine; Isoniazid pyruvate; Isoniazid alpha-ketoglutaric acid; 5,6-Dihydro-5-fluorouracil; alpha-Fluoro-beta-ureidopropionic acid; alpha-Fluoro-beta-alanine; 5-Fluorouridine; 5-Fluorouridine monophosphate; 5'-Deoxy-5-fluorocytidine; Irinotecan; 5-Fluorouridine diphosphate; 5-Fluorouridine triphosphate; 5-Fluorodeoxyuridine diphosphate; 5-Fluorodeoxyuridine triphosphate; Isonicotinoyl radical; Hepatotoxins; Isonicotinoyl-NAD adduct; Isonicotinoyl-NADP adduct
